Organism: Davidia involucrata
Source: MapMan bin assignment (PLAZA 5.0)

Genes assigned to this bin (3):
- Dinv25180
- Dinv28910
- Dinv44011

MapMan bin: Carbohydrate metabolism > mannose metabolism > phosphosugar phosphatase
Identifier: 3.6.4
Parent bin: Carbohydrate metabolism > mannose metabolism
